Protein lipoylation via endogenous pathway in Litoreibacter arenae DSM 19593

Class: Protein modification. Proteins placed by automatic annotation (unreviewed entries).

Sub-pathway: protein N(6)-(lipoyl)lysine from octanoyl-[acyl-carrier-protein]
Step 1 of 2: lipoyl(octanoyl) transferase (EC 2.3.1.181). Genes: lipB (thalar_01433, S9QK21)
  octanoyl-[ACP] + L-lysyl-[protein] = N(6)-octanoyl-L-lysyl-[protein] + holo-[ACP] + H(+) [RHEA:17665]
Step 2 of 2: lipoyl synthase (EC 2.8.1.8). Genes: lipA (thalar_01926, S9QH08)
  [[Fe-S] cluster scaffold protein carrying a second [4Fe-4S](2+) cluster] + N(6)-octanoyl-L-lysyl-[protein] + 2 oxidized [2Fe-2S]-[ferredoxin] + 2 S-adenosyl-L-methionine + 4 H(+) = [[Fe-S] cluster scaffold protein] + N(6)-[(R)-dihydrolipoyl]-L-lysyl-[protein] + 4 Fe(3+) + 2 hydrogen sulfide + 2 5'-deoxyadenosine + 2 L-methionine + 2 reduced [2Fe-2S]-[ferredoxin] [RHEA:16585]
